EMBL GEMs Clostridium aminophilum DSM 10710: Transport, Outer Membrane
Organism: Clostridium aminophilum DSM 10710
4 reactions and 1 gene.
The model file names no subsystems; reactions are grouped by the subsystem or pathway that their identifiers have in BiGG, VMH, KEGG or MetaCyc, so a group may be only a fragment of its pathway.

1. 3OXOADPt LPAREN ex RPAREN
   3-Oxoadipate [extracellular space] <-> 3-Oxoadipate [periplasm]

2. Fe-enterobactin transport via ton system (extracellular)
   Fe-enterobactin [extracellular space] + H+ [periplasm] -> H+ [cytosol] + Fe-enterobactin [periplasm]

3. 4-hydroxyphenylacetate transport via diffusion (extracellular to periplasm)
   4-Hydroxyphenylacetate [extracellular space] <-> 4-Hydroxyphenylacetate [periplasm]
   Genes: WP_031471227.1

4. Salmochelin S4 Fe III transport via ton system extracellular
   H+ [periplasm] + Salmochelin-S4-Fe-III [extracellular space] -> H+ [cytosol] + Salmochelin-S4-Fe-III [periplasm]